Protein modification > glycosylation > N-linked glycosylation > complex N-glycan maturation > class-I alpha-mannosidase I
Sorghum bicolor, MapMan bin assignment (PLAZA 5.0)

Identifier: 18.1.1.6.3
Parent bin: Protein modification > glycosylation > N-linked glycosylation > complex N-glycan maturation

Genes assigned to this bin (1):
- LOC8072301 (mannosyl-oligosaccharide 1,2-alpha-mannosidase MNS1)
